MapMan bin: Protein homeostasis > protein quality control > plastidial Hsp70 chaperone system > nucleotide exchange factor (CGE)
Species: Miscanthus sinensis
Database: MapMan bin assignment (PLAZA 5.0)
Identifier: 19.1.4.3
Parent bin: Protein homeostasis > protein quality control > plastidial Hsp70 chaperone system

Genes assigned to this bin (4):
Misin11G079900 Misin12G082100 Misin07G405500 Misin08G197500
